Protein biosynthesis > ribosome biogenesis > large ribosomal subunit (LSU) > LSU processome > 60S ribosomal subunit cytoplasmic maturation > ribosome assembly GTPase (LSG1)
Physcomitrium patens, MapMan bin assignment (PLAZA 5.0)

Identifier: 17.1.2.2.3.1
Parent bin: Protein biosynthesis > ribosome biogenesis > large ribosomal subunit (LSU) > LSU processome > 60S ribosomal subunit cytoplasmic maturation

Genes assigned to this bin (1):
- LOC112280421 (GTPase LSG1-2)
